Organism: Saccharomycodes ludwigii. Proteins placed by automatic annotation (unreviewed entries).

Member: 2-methoxy-6-polyprenyl-1,4-benzoquinol methylase (EC 2.1.1.201). Genes: COQ5 (SCODWIG_02527, A0A376B7V5)
  a 2-methoxy-6-(all-trans-polyprenyl)benzene-1,4-diol + S-adenosyl-L-methionine = a 5-methoxy-2-methyl-3-(all-trans-polyprenyl)benzene-1,4-diol + S-adenosyl-L-homocysteine + H(+) [RHEA:28286]
Member: 3-demethylubiquinol 3-O-methyltransferase (EC 2.1.1.64); polyprenyldihydroxybenzoate methyltransferase (EC 2.1.1.114). Genes: COQ3 (SCODWIG_02277, A0A376B740)
  a 3-demethylubiquinol + S-adenosyl-L-methionine = a ubiquinol + S-adenosyl-L-homocysteine + H(+) [RHEA:44380]
  a 3-demethylubiquinone + S-adenosyl-L-methionine = a ubiquinone + S-adenosyl-L-homocysteine [RHEA:81215]
  a 3,4-dihydroxy-5-(all-trans-polyprenyl)benzoate + S-adenosyl-L-methionine = a 4-hydroxy-3-methoxy-5-(all-trans-polyprenyl)benzoate + S-adenosyl-L-homocysteine + H(+) [RHEA:44452]
Member: 4-hydroxybenzoate polyprenyltransferase (EC 2.5.1.39). Genes: COQ2 (SCODWIG_02702, A0A376B8K1)
  an all-trans-polyprenyl diphosphate + 4-hydroxybenzoate = a 4-hydroxy-3-(all-trans-polyprenyl)benzoate + diphosphate [RHEA:44504]
Member: 3-demethoxyubiquinol 3-hydroxylase (EC 1.14.99.60). Genes: COQ7 (SCODWIG_03296, A0A376BA25)
  a 5-methoxy-2-methyl-3-(all-trans-polyprenyl)benzene-1,4-diol + AH2 + O2 = a 3-demethylubiquinol + A + H2O [RHEA:50908]
Member: 4-hydroxy-3-methoxy-5-polyprenylbenzoate decarboxylase (EC 4.1.1.130). Genes: COQ4 (SCODWIG_00063, A0A376B0Y1)
  a 4-hydroxy-3-methoxy-5-(all-trans-polyprenyl)benzoate + H(+) = a 2-methoxy-6-(all-trans-polyprenyl)phenol + CO2 [RHEA:81179]
Member: 4-hydroxy-3-polyprenylbenzoate 5-hydroxylase (EC 1.14.15.45); 2-methoxy-6-polyprenylphenol 4-hydroxylase (EC 1.14.15.46). Genes: COQ6 (SCODWIG_00538, A0A376B283)
  a 4-hydroxy-3-(all-trans-polyprenyl)benzoate + 2 reduced [2Fe-2S]-[ferredoxin] + O2 + 2 H(+) = a 3,4-dihydroxy-5-(all-trans-polyprenyl)benzoate + 2 oxidized [2Fe-2S]-[ferredoxin] + H2O [RHEA:81195]
  a 2-methoxy-6-(all-trans-polyprenyl)phenol + 2 reduced [2Fe-2S]-[ferredoxin] + O2 + 2 H(+) = a 2-methoxy-6-(all-trans-polyprenyl)benzene-1,4-diol + 2 oxidized [2Fe-2S]-[ferredoxin] + H2O [RHEA:81183]
Other members. Genes: SCODWIG_01403 (A0A376B4U3)

Pathway: ubiquinone biosynthesis (cofactor biosynthesis) in Saccharomycodes ludwigii.
